MapMan bin: Cell wall organisation > hemicellulose > xyloglucan > modification and degradation > alpha-L-fucosidase (FXG)
Species: Triticum turgidum
Database: MapMan bin assignment (PLAZA 5.0)
Identifier: 21.2.1.2.7
Parent bin: Cell wall organisation > hemicellulose > xyloglucan > modification and degradation

Genes assigned to this bin (2):
- TRITD2Av1G067700
- TRITD2Bv1G075410
